Retinol metabolism in Burkholderia aenigmatica
Subsystem of 2015348.3 (emmamglass/ProbioticsAndWomensHealth), a genome-scale metabolic model of Burkholderia aenigmatica. It holds 3 reactions and 13 genes.
The model file names no subsystems; reactions are grouped by the subsystem or pathway that their identifiers have in BiGG, VMH, KEGG or MetaCyc, so a group may be only a fragment of its pathway.
Identifiers like aqd:D1816_06350 are KEGG genes, often of other species, which seem to stand in for this genome's matching genes.

- 9-cis-Retinol + NADP <-> 9-cis-Retinal + NADPH + H+ in the cytosol. rxn11894 (EC 1.1.1.-), encoded by aqd:D1816_06350.
- Retinol + NADP <-> Retinal + NADPH + H+ in the cytosol. Retinol: Nadp+ Oxidoreductase (EC 1.1.1.-, 1.1.1.300), encoded by aqd:D1816_06350.
- NAD + Retinol <-> NADH + H+ + Retinal in the cytosol. Retinol Dehydrogenase (EC 1.1.1.1, 1.1.1.105), encoded by bur:Bcep18194_B2077 or bgz:XH91_13140 or rle:pRL100135 or bcon:NL30_04430 or bct:GEM_4746 or kmi:VW41_01710 or bxe:Bxe_C1266 or reh:H16_B1699 or rpb:RPB_1148 or bur:Bcep18194_A5935 or bcn:Bcen_4742 or atu:Atu1595.

Genes: aqd:D1816_06350, bur:Bcep18194_B2077, bgz:XH91_13140, rle:pRL100135, bcon:NL30_04430, bct:GEM_4746, kmi:VW41_01710, bxe:Bxe_C1266, reh:H16_B1699, rpb:RPB_1148, bur:Bcep18194_A5935, bcn:Bcen_4742, atu:Atu1595